Fatty acid biosynthesis - Clostridium pasteurianum DSM 525 = ATCC 6013
KEGG pathway cpae00061
Organism: Clostridium pasteurianum DSM 525 = ATCC 6013 (Prokaryotes > Bacteria > Clostridia > Clostridium)
The steps and any description are KEGG's general ones. This genome's genes are matched to them by orthology.
Class: Metabolism > Lipid metabolism

[Fatty acid biosynthesis, elongation (module M00083, complete in this genome)]
(1) Acetyl-[acyl-carrier protein] + Malonyl-[acyl-carrier protein] => Acetoacetyl-[acp]. Acetyl-[acyl-carrier protein] + Malonyl-[acyl-carrier protein] <=> Acetoacetyl-[acp] + CO2 + Acyl-carrier protein (R04355, EC 2.3.1.179). Catalysed by 3-oxoacyl-[acyl-carrier-protein] synthase II: fabF (CPAST_c39590).
(2) Acetoacetyl-[acp] <=> (3R)-3-Hydroxybutanoyl-[acyl-carrier protein]. (3R)-3-Hydroxybutanoyl-[acyl-carrier protein] + NADP+ <=> Acetoacetyl-[acp] + NADPH + H+ (R04533, EC 1.1.1.100). Catalysed by 3-oxoacyl-[acyl-carrier protein] reductase: fabG1 (CPAST_c09330), fabG3 (CPAST_c26590), fabG4 (CPAST_c39600).
(3) (3R)-3-Hydroxybutanoyl-[acyl-carrier protein] <=> But-2-enoyl-[acyl-carrier protein]. (3R)-3-Hydroxybutanoyl-[acyl-carrier protein] <=> But-2-enoyl-[acyl-carrier protein] + H2O (R04428, EC 4.2.1.59). Catalysed by 3-hydroxyacyl-[acyl-carrier-protein] dehydratase: fabZ (CPAST_c39570).
(4) But-2-enoyl-[acyl-carrier protein] <=> Butyryl-[acp]. Butyryl-[acp] + NAD+ <=> But-2-enoyl-[acyl-carrier protein] + NADH + H+ (R04429, EC 1.3.1.9). Catalysed by enoyl-[acyl-carrier protein] reductase / trans-2-enoyl-CoA reductase (NAD+): ccel (CPAST_c16150); enoyl-[acyl-carrier protein] reductase II: CPAST_c39620.
(5) Butyryl-[acp] + Malonyl-[acyl-carrier protein] => 3-Oxohexanoyl-[acp]. Butyryl-[acp] + Malonyl-[acyl-carrier protein] <=> 3-Oxohexanoyl-[acp] + CO2 + Acyl-carrier protein (R04952, EC 2.3.1.179). Catalysed by 3-oxoacyl-[acyl-carrier-protein] synthase II: fabF.
(6) 3-Oxohexanoyl-[acp] <=> (3R)-3-Hydroxyhexanoyl-[acyl-carrier protein]. (3R)-3-Hydroxyhexanoyl-[acyl-carrier protein] + NADP+ <=> 3-Oxohexanoyl-[acp] + NADPH + H+ (R04953, EC 1.1.1.100). Catalysed by 3-oxoacyl-[acyl-carrier protein] reductase: fabG1, fabG3, fabG4.
(7) (3R)-3-Hydroxyhexanoyl-[acyl-carrier protein] <=> trans-Hex-2-enoyl-[acp]. (3R)-3-Hydroxyhexanoyl-[acyl-carrier protein] <=> trans-Hex-2-enoyl-[acp] + H2O (R04954, EC 4.2.1.59). Catalysed by 3-hydroxyacyl-[acyl-carrier-protein] dehydratase: fabZ.
(8) trans-Hex-2-enoyl-[acp] <=> Hexanoyl-[acp]. Hexanoyl-[acp] + NAD+ <=> trans-Hex-2-enoyl-[acp] + NADH + H+ (R04955, EC 1.3.1.9). Catalysed by enoyl-[acyl-carrier protein] reductase / trans-2-enoyl-CoA reductase (NAD+): ccel; enoyl-[acyl-carrier protein] reductase II: CPAST_c39620.
(9) Hexanoyl-[acp] + Malonyl-[acyl-carrier protein] => 3-Oxooctanoyl-[acp]. Hexanoyl-[acp] + Malonyl-[acyl-carrier protein] <=> 3-Oxooctanoyl-[acp] + CO2 + Acyl-carrier protein (R04957, EC 2.3.1.179). Catalysed by 3-oxoacyl-[acyl-carrier-protein] synthase II: fabF.
(10) 3-Oxooctanoyl-[acp] <=> (3R)-3-Hydroxyoctanoyl-[acyl-carrier protein]. (3R)-3-Hydroxyoctanoyl-[acyl-carrier protein] + NADP+ <=> 3-Oxooctanoyl-[acp] + NADPH + H+ (R04536, EC 1.1.1.100). Catalysed by 3-oxoacyl-[acyl-carrier protein] reductase: fabG1, fabG3, fabG4.
(11) (3R)-3-Hydroxyoctanoyl-[acyl-carrier protein] <=> trans-Oct-2-enoyl-[acp]. (3R)-3-Hydroxyoctanoyl-[acyl-carrier protein] <=> trans-Oct-2-enoyl-[acp] + H2O (R04537, EC 4.2.1.59). Catalysed by 3-hydroxyacyl-[acyl-carrier-protein] dehydratase: fabZ.
(12) trans-Oct-2-enoyl-[acp] <=> Octanoyl-[acp]. Octanoyl-[acp] + NAD+ <=> trans-Oct-2-enoyl-[acp] + NADH + H+ (R04958, EC 1.3.1.9). Catalysed by enoyl-[acyl-carrier protein] reductase / trans-2-enoyl-CoA reductase (NAD+): ccel; enoyl-[acyl-carrier protein] reductase II: CPAST_c39620.
(13) Octanoyl-[acp] + Malonyl-[acyl-carrier protein] => 3-Oxodecanoyl-[acp]. Octanoyl-[acp] + Malonyl-[acyl-carrier protein] <=> 3-Oxodecanoyl-[acp] + CO2 + Acyl-carrier protein (R04960, EC 2.3.1.179). Catalysed by 3-oxoacyl-[acyl-carrier-protein] synthase II: fabF.
(14) 3-Oxodecanoyl-[acp] <=> (3R)-3-Hydroxydecanoyl-[acyl-carrier protein]. (3R)-3-Hydroxydecanoyl-[acyl-carrier protein] + NADP+ <=> 3-Oxodecanoyl-[acp] + NADPH (R04534, EC 1.1.1.100). Catalysed by 3-oxoacyl-[acyl-carrier protein] reductase: fabG1, fabG3, fabG4.
(15) (3R)-3-Hydroxydecanoyl-[acyl-carrier protein] <=> trans-Dec-2-enoyl-[acp]. (3R)-3-Hydroxydecanoyl-[acyl-carrier protein] <=> trans-Dec-2-enoyl-[acp] + H2O (R04535, EC 4.2.1.59). Catalysed by 3-hydroxyacyl-[acyl-carrier-protein] dehydratase: fabZ.
(16) trans-Dec-2-enoyl-[acp] <=> Decanoyl-[acp]. Decanoyl-[acp] + NAD+ <=> trans-Dec-2-enoyl-[acp] + NADH + H+ (R04961, EC 1.3.1.9). Catalysed by enoyl-[acyl-carrier protein] reductase / trans-2-enoyl-CoA reductase (NAD+): ccel; enoyl-[acyl-carrier protein] reductase II: CPAST_c39620.
(17) Decanoyl-[acp] + Malonyl-[acyl-carrier protein] => 3-Oxododecanoyl-[acp]. Decanoyl-[acp] + Malonyl-[acyl-carrier protein] <=> 3-Oxododecanoyl-[acp] + CO2 + Acyl-carrier protein (R04963, EC 2.3.1.179). Catalysed by 3-oxoacyl-[acyl-carrier-protein] synthase II: fabF.
(18) 3-Oxododecanoyl-[acp] <=> (3R)-3-Hydroxydodecanoyl-[acyl-carrier protein]. (3R)-3-Hydroxydodecanoyl-[acyl-carrier protein] + NADP+ <=> 3-Oxododecanoyl-[acp] + NADPH + H+ (R04964, EC 1.1.1.100). Catalysed by 3-oxoacyl-[acyl-carrier protein] reductase: fabG1, fabG3, fabG4.
(19) (3R)-3-Hydroxydodecanoyl-[acyl-carrier protein] <=> trans-Dodec-2-enoyl-[acp]. (3R)-3-Hydroxydodecanoyl-[acyl-carrier protein] <=> trans-Dodec-2-enoyl-[acp] + H2O (R04965, EC 4.2.1.59). Catalysed by 3-hydroxyacyl-[acyl-carrier-protein] dehydratase: fabZ.
(20) trans-Dodec-2-enoyl-[acp] <=> Dodecanoyl-[acyl-carrier protein]. Dodecanoyl-[acyl-carrier protein] + NAD+ <=> trans-Dodec-2-enoyl-[acp] + NADH + H+ (R04724, EC 1.3.1.9). Catalysed by enoyl-[acyl-carrier protein] reductase / trans-2-enoyl-CoA reductase (NAD+): ccel; enoyl-[acyl-carrier protein] reductase II: CPAST_c39620.
(21) Dodecanoyl-[acyl-carrier protein] + Malonyl-[acyl-carrier protein] => 3-Oxotetradecanoyl-[acp]. Dodecanoyl-[acyl-carrier protein] + Malonyl-[acyl-carrier protein] <=> 3-Oxotetradecanoyl-[acp] + CO2 + Acyl-carrier protein (R04726, EC 2.3.1.179). Catalysed by 3-oxoacyl-[acyl-carrier-protein] synthase II: fabF.
(22) 3-Oxotetradecanoyl-[acp] <=> (3R)-3-Hydroxytetradecanoyl-[acyl-carrier protein]. (3R)-3-Hydroxytetradecanoyl-[acyl-carrier protein] + NADP+ <=> 3-Oxotetradecanoyl-[acp] + NADPH + H+ (R04566, EC 1.1.1.100). Catalysed by 3-oxoacyl-[acyl-carrier protein] reductase: fabG1, fabG3, fabG4.
(23) (3R)-3-Hydroxytetradecanoyl-[acyl-carrier protein] <=> trans-Tetradec-2-enoyl-[acp]. (3R)-3-Hydroxytetradecanoyl-[acyl-carrier protein] <=> trans-Tetradec-2-enoyl-[acp] + H2O (R04568, EC 4.2.1.59). Catalysed by 3-hydroxyacyl-[acyl-carrier-protein] dehydratase: fabZ.
(24) trans-Tetradec-2-enoyl-[acp] <=> Tetradecanoyl-[acp]. Tetradecanoyl-[acp] + NAD+ <=> trans-Tetradec-2-enoyl-[acp] + NADH + H+ (R04966, EC 1.3.1.9). Catalysed by enoyl-[acyl-carrier protein] reductase / trans-2-enoyl-CoA reductase (NAD+): ccel; enoyl-[acyl-carrier protein] reductase II: CPAST_c39620.
(25) Tetradecanoyl-[acp] + Malonyl-[acyl-carrier protein] => 3-Oxohexadecanoyl-[acp]. Tetradecanoyl-[acp] + Malonyl-[acyl-carrier protein] <=> 3-Oxohexadecanoyl-[acp] + CO2 + Acyl-carrier protein (R04968, EC 2.3.1.179). Catalysed by 3-oxoacyl-[acyl-carrier-protein] synthase II: fabF.
(26) 3-Oxohexadecanoyl-[acp] <=> (3R)-3-Hydroxypalmitoyl-[acyl-carrier protein]. (3R)-3-Hydroxypalmitoyl-[acyl-carrier protein] + NADP+ <=> 3-Oxohexadecanoyl-[acp] + NADPH + H+ (R04543, EC 1.1.1.100). Catalysed by 3-oxoacyl-[acyl-carrier protein] reductase: fabG1, fabG3, fabG4.
(27) (3R)-3-Hydroxypalmitoyl-[acyl-carrier protein] <=> trans-Hexadec-2-enoyl-[acp]. (3R)-3-Hydroxypalmitoyl-[acyl-carrier protein] <=> trans-Hexadec-2-enoyl-[acp] + H2O (R04544, EC 4.2.1.59). Catalysed by 3-hydroxyacyl-[acyl-carrier-protein] dehydratase: fabZ.
(28) trans-Hexadec-2-enoyl-[acp] <=> Hexadecanoyl-[acp]. Hexadecanoyl-[acp] + NAD+ <=> trans-Hexadec-2-enoyl-[acp] + NADH + H+ (R04969, EC 1.3.1.9). Catalysed by enoyl-[acyl-carrier protein] reductase / trans-2-enoyl-CoA reductase (NAD+): ccel; enoyl-[acyl-carrier protein] reductase II: CPAST_c39620.

[Fatty acid biosynthesis, initiation (module M00082, complete in this genome)]
(1) Acetyl-CoA <=> Malonyl-CoA. ATP + Acetyl-CoA + HCO3- <=> ADP + Orthophosphate + Malonyl-CoA (R00742, EC 6.4.1.2). Catalysed by acetyl-CoA carboxylase, biotin carboxylase subunit: accC1 (CPAST_c39560); acetyl-CoA carboxylase carboxyl transferase subunit alpha: accA (CPAST_c39540); acetyl-CoA carboxylase carboxyl transferase subunit beta: accD (CPAST_c39550); acetyl-CoA carboxylase biotin carboxyl carrier protein: CPAST_c39580.
(2) Malonyl-CoA => Malonyl-[acyl-carrier protein]. Malonyl-CoA + Acyl-carrier protein <=> CoA + Malonyl-[acyl-carrier protein] (R01626, EC 2.3.1.39). Catalysed by [acyl-carrier-protein] S-malonyltransferase: fabD (CPAST_c39610).
(3) From the substrate of step 1: Acetyl-CoA => Acetyl-[acyl-carrier protein]. Reaction R01624. No gene is listed for this step.
(4) Acetyl-[acyl-carrier protein] + Malonyl-[acyl-carrier protein] => Acetoacetyl-[acp]. Reaction R04355 (fabF), as in step 1 of module M00083.
Alternative to steps 3-4: Acetyl-CoA + Malonyl-[acyl-carrier protein] => Acetoacetyl-[acp]. Acetyl-CoA + Malonyl-[acyl-carrier protein] <=> Acetoacetyl-[acp] + CoA + CO2 (R10707, EC 2.3.1.180). Catalysed by 3-oxoacyl-[acyl-carrier-protein] synthase III: fabH (CPAST_c39630).

[Further reactions]
Acyl-[acyl-carrier protein] + Malonyl-[acyl-carrier protein] => 3-Oxoacyl-[acyl-carrier protein]. Acyl-[acyl-carrier protein] + Malonyl-[acyl-carrier protein] <=> 3-Oxoacyl-[acyl-carrier protein] + CO2 + Acyl-carrier protein (R02768, EC 2.3.1.179). Catalysed by 3-oxoacyl-[acyl-carrier-protein] synthase II: fabF.
3-Oxoacyl-[acyl-carrier protein] <=> (3R)-3-Hydroxyacyl-[acyl-carrier protein]. (3R)-3-Hydroxyacyl-[acyl-carrier protein] + NADP+ <=> 3-Oxoacyl-[acyl-carrier protein] + NADPH + H+ (R02767, EC 1.1.1.100). Catalysed by 3-oxoacyl-[acyl-carrier protein] reductase: fabG1, fabG3, fabG4.
(3R)-3-Hydroxyacyl-[acyl-carrier protein] <=> trans-2,3-Dehydroacyl-[acyl-carrier protein]. (3R)-3-Hydroxyacyl-[acyl-carrier protein] <=> trans-2,3-Dehydroacyl-[acyl-carrier protein] + H2O (R10208, EC 4.2.1.59). Catalysed by 3-hydroxyacyl-[acyl-carrier-protein] dehydratase: fabZ.
trans-2,3-Dehydroacyl-[acyl-carrier protein] <=> Acyl-[acyl-carrier protein]. Acyl-[acyl-carrier protein] + NAD+ <=> trans-2,3-Dehydroacyl-[acyl-carrier protein] + NADH + H+ (R01403, EC 1.3.1.9). Catalysed by enoyl-[acyl-carrier protein] reductase / trans-2-enoyl-CoA reductase (NAD+): ccel; enoyl-[acyl-carrier protein] reductase II: CPAST_c39620.
Hexadecanoyl-[acp] + Malonyl-[acyl-carrier protein] => 3-Oxostearoyl-[acp]. Hexadecanoyl-[acp] + Malonyl-[acyl-carrier protein] <=> 3-Oxostearoyl-[acp] + Acyl-carrier protein + CO2 (R07762, EC 2.3.1.179). Catalysed by 3-oxoacyl-[acyl-carrier-protein] synthase II: fabF.
3-Oxostearoyl-[acp] <=> (3R)-3-Hydroxyoctadecanoyl-[acyl-carrier protein]. 3-Oxostearoyl-[acp] + NADPH + H+ <=> (3R)-3-Hydroxyoctadecanoyl-[acyl-carrier protein] + NADP+ (R07763, EC 1.1.1.100). Catalysed by 3-oxoacyl-[acyl-carrier protein] reductase: fabG1, fabG3, fabG4.
(3R)-3-Hydroxyoctadecanoyl-[acyl-carrier protein] <=> (2E)-Octadecenoyl-[acp]. (3R)-3-Hydroxyoctadecanoyl-[acyl-carrier protein] <=> (2E)-Octadecenoyl-[acp] + H2O (R07764, EC 2.3.1.-, 4.2.1.-). Catalysed by 3-hydroxyacyl-[acyl-carrier-protein] dehydratase: fabZ.
(2E)-Octadecenoyl-[acp] <=> Octadecanoyl-[acyl-carrier protein]. (2E)-Octadecenoyl-[acp] + NADH + H+ <=> Octadecanoyl-[acyl-carrier protein] + NAD+ (R07765, EC 1.3.1.9). Catalysed by enoyl-[acyl-carrier protein] reductase II: CPAST_c39620.

[Other genes on the map]
acpP (CPAST_c20780): acyl carrier protein [K02078]

[Modules complete in this genome]
Fatty acid biosynthesis, initiation (M00082)
Fatty acid biosynthesis, elongation (M00083)
